MapMan bin: Cell cycle organisation > organelle division > plastid division > FtsZ ring placement
Species: Capsicum annuum
Database: MapMan bin assignment (PLAZA 5.0)
Identifier: 13.6.1.2
Parent bin: Cell cycle organisation > organelle division > plastid division
Child terms with annotated genes: Cell cycle organisation > organelle division > plastid division > FtsZ ring placement > assembly factor (MinD) (1); Cell cycle organisation > organelle division > plastid division > FtsZ ring placement > MinD-interacting factor (MCD1) (1); Cell cycle organisation > organelle division > plastid division > FtsZ ring placement > assembly factor (MinE) (1); Cell cycle organisation > organelle division > plastid division > FtsZ ring placement > assembly factor (ARC3) (1); Cell cycle organisation > organelle division > plastid division > FtsZ ring placement > assembly regulator (ARC6) (1); Cell cycle organisation > organelle division > plastid division > FtsZ ring placement > assembly regulator (PARC6) (1)

Cell cycle organisation > organelle division > plastid division > FtsZ ring placement > assembly factor (MinD) (1):
CAN.G236.6

Cell cycle organisation > organelle division > plastid division > FtsZ ring placement > MinD-interacting factor (MCD1) (1):
CAN.G36.16

Cell cycle organisation > organelle division > plastid division > FtsZ ring placement > assembly factor (MinE) (1):
CAN.G1200.3

Cell cycle organisation > organelle division > plastid division > FtsZ ring placement > assembly factor (ARC3) (1):
- CAN.G282.84

Cell cycle organisation > organelle division > plastid division > FtsZ ring placement > assembly regulator (ARC6) (1):
CAN.G851.6

Cell cycle organisation > organelle division > plastid division > FtsZ ring placement > assembly regulator (PARC6) (1):
CAN.G929.22
